FAD biosynthesis in Pseudolactococcus plantarum

Class: Cofactor biosynthesis. Proteins placed by automatic annotation (unreviewed entries).

Sub-pathway: FAD from FMN
Step 1 of 1: FAD synthase (EC 2.7.7.2); riboflavin kinase (EC 2.7.1.26). Genes: RU87_GL001831 (A0A2A5RYP9)
  FMN + ATP + H(+) = FAD + diphosphate [RHEA:17237]
  riboflavin + ATP = FMN + ADP + H(+) [RHEA:14357]
